# OB03G11530 targets

Organism: Oryza brachyantha
Source: PlantRegMap
Method: promoter motif matches that lie in conserved elements or pass the FunTFBS conservation filter

Targets with a functional binding site (FunTFBS) (29):
OB0044G10050, OB0085G10010, OB01G13630, OB01G13640, OB01G13940, OB01G28400, OB01G29540, OB01G35760, OB01G50840, OB03G12620, OB03G14380, OB03G19750, OB03G22910, OB03G23430, OB03G28810, OB04G15380, OB04G20330, OB05G28270, OB06G11740, OB06G29700, OB06G35100, OB09G25560, OB10G15080, OB10G19750, OB12G12340,
OB12G12370, OB12G12890, OB12G23420, OB12G24080

Targets with a motif in a conserved element (57):
OB04G28390, OB09G16920, OB05G27400, OB04G29650, OB07G24760, OB09G10420, OB03G33590, OB03G41370, OB01G14300, OB02G41350, OB01G32310, OB04G10650, OB01G50760, OB08G17540, OB06G22960, OB05G32950, OB04G27220, OB02G16120, OB04G25430, OB04G19130, OB02G26930, OB12G24920, OB02G13840, OB06G22300, OB06G35480,
OB03G12120, OB03G41250, OB01G28270, OB01G21230, OB06G18770, OB03G44400, OB03G25780, OB03G41380, OB02G29530, OB05G30890, OB0081G10010, OB03G19600, OB02G32190, OB02G32480, OB06G22110, OB05G15820, OB01G17520, OB06G16860, OB05G19650, EPlOBRG00000001696, EPlOBRG00000000517, OB10G15460, OB10G12560, OB06G21560, OB04G32940,
OB01G53850, OB05G14500, OB01G32700, OB08G25280, OB08G28510, OB05G14460, OB02G16260
